A KEGG organism pathway
Organism: Thermodesulfovibrio obliviosus (Prokaryotes > Bacteria > Nitrospirota > Thermodesulfovibrio)
The steps and any description are KEGG's general ones. This genome's genes are matched to them by orthology.
Only part of this genome's gene assignments is listed here.

Reactions
- Succinate + Quinone => Fumarate + Hydroquinone. Quinone + Succinate <=> Hydroquinone + Fumarate (R02164, EC 1.3.5.1). Catalysed by succinate dehydrogenase flavoprotein subunit: sdhA (V4D31_03330); succinate dehydrogenase cytochrome b subunit: sdhC (V4D31_03340); succinate dehydrogenase membrane anchor subunit: sdhD (V4D31_03345).
- Ubiquinone + NADH + H+ => Ubiquinol + NAD+. Ubiquinone + NADH + H+ + 4 H+ <=> Ubiquinol + NAD+ + 4 H+ (R11945, EC 7.1.1.2). Catalysed by NADH-quinone oxidoreductase subunit A: V4D31_03670, V4D31_04865; NADH-quinone oxidoreductase subunit C: V4D31_03680, V4D31_04860; NADH-quinone oxidoreductase subunit D: nuoD (V4D31_03685), V4D31_04875; NADH-quinone oxidoreductase subunit H: nuoH (V4D31_03690), nuoH (V4D31_04855); NADH-quinone oxidoreductase subunit K: nuoK (V4D31_03705), nuoK (V4D31_04845); NADH-quinone oxidoreductase subunit L: nuoL (V4D31_03710).

Other genes on the map
- cydB (V4D31_05210): cytochrome bd ubiquinol oxidase subunit II [K00426; EC 7.1.1.7]
- atpB (V4D31_07015): F-type H+-transporting ATPase subunit a [K02108]
- atpF (V4D31_01165): F-type H+-transporting ATPase subunit b [K02109]
- atpF (V4D31_01170): F-type H+-transporting ATPase subunit b [K02109]
- V4D31_07010: hypothetical protein [K02110]
- atpA (V4D31_01180): F-type H+/Na+-transporting ATPase subunit alpha [K02111; EC 7.1.2.2, 7.2.2.1]
- atpD (V4D31_01190): F-type H+/Na+-transporting ATPase subunit beta [K02112; EC 7.1.2.2, 7.2.2.1]
- atpH (V4D31_01175): F-type H+-transporting ATPase subunit delta [K02113]
- atpG (V4D31_01185): F-type H+-transporting ATPase subunit gamma [K02115]
- V4D31_04460: manganese-dependent inorganic pyrophosphatase [K15986; EC 3.6.1.1]

The pathway described above: Oxidative phosphorylation - Thermodesulfovibrio obliviosus
KEGG pathway tob00190
Class: Metabolism > Energy metabolism

Modules complete in this genome
- Succinate dehydrogenase, prokaryotes (M00149)
- F-type ATPase, prokaryotes and chloroplasts (M00157)
